Pathway: Sulfoquinovose metabolism - Citrobacter arsenatis
KEGG pathway cars00566
Organism: Citrobacter arsenatis (Prokaryotes > Bacteria > Enterobacteria > Citrobacter)
The steps and any description are KEGG's general ones. This genome's genes are matched to them by orthology.

## Sulfoquinovose degradation, sulfoglycolytic Embden-Meyerhof pathway, beta-sulfoquinovose => (S)-DHPS (module M01049, partly present)
(1) 6-Sulfo-beta-D-quinovose => 6-Deoxy-6-sulfo-D-fructose. Reaction R10765. No gene is listed for this step.
(2) 6-Deoxy-6-sulfo-D-fructose => 6-Deoxy-6-sulfo-D-fructose 1-phosphate. ATP + 6-Deoxy-6-sulfo-D-fructose <=> ADP + 6-Deoxy-6-sulfo-D-fructose 1-phosphate (R10970, EC 2.7.1.184). Catalysed by sulfofructose kinase: E1B03_01735.
(3) 6-Deoxy-6-sulfo-D-fructose 1-phosphate => (2S)-3-Sulfolactaldehyde. 6-Deoxy-6-sulfo-D-fructose 1-phosphate <=> Glycerone phosphate + (2S)-3-Sulfolactaldehyde (R10760, EC 4.1.2.57). Catalysed by sulfofructosephosphate aldolase: E1B03_01745.
(4) (2S)-3-Sulfolactaldehyde => (2S)-2,3-Dihydroxypropane-1-sulfonate. (2S)-2,3-Dihydroxypropane-1-sulfonate + NAD+ <=> (2S)-3-Sulfolactaldehyde + NADH + H+ (R10719, EC 1.1.1.373). Catalysed by 4-hydroxybutyrate dehydrogenase / sulfolactaldehyde 3-reductase: yihU (E1B03_01740).

## Further reactions
- (2R)-3-Sulfolactate <=> 3-Sulfopyruvate. (2R)-3-Sulfolactate + NAD+ <=> 3-Sulfopyruvate + NADH + H+ (R07136, EC 1.1.1.37). Catalysed by malate dehydrogenase: mdh (E1B03_23715).
